Cell cycle organisation > organellar DNA replication > DNA gyrase complex > subunit A
Chlamydomonas reinhardtii, MapMan bin assignment (PLAZA 5.0)

Identifier: 13.5.3.1
Parent bin: Cell cycle organisation > organellar DNA replication > DNA gyrase complex

Genes assigned to this bin (1):
- CHLRE_04g221650v5 (uncharacterized protein)
